Organism: Peptostreptococcus stomatis DSM 17678. Proteins placed by automatic annotation (unreviewed entries).

Sub-pathway: UDP from UMP (UMPK route)
Step 1 of 1: UMP kinase (EC 2.7.4.22). Genes: pyrH (HMPREF0634_1229, E0E1F9)
  UMP + ATP = UDP + ADP [RHEA:24400]

Pathway: CTP biosynthesis via de novo pathway (pyrimidine metabolism) in Peptostreptococcus stomatis DSM 17678.
